Phospholipid metabolism in Rhodopila globiformis

Class: Lipid metabolism. Proteins placed by automatic annotation (unreviewed entries).

Member: acyl phosphate:glycerol-3-phosphate acyltransferase (EC 2.3.1.275). Genes: plsY (CCS01_23065, A0A2S6N2L5)
  an acyl phosphate + sn-glycerol 3-phosphate = a 1-acyl-sn-glycero-3-phosphate + phosphate [RHEA:34075]
Member: phosphate acyltransferase (EC 2.3.1.274). Genes: plsX (CCS01_22335, A0A2S6N3D9)
  a fatty acyl-[ACP] + phosphate = an acyl phosphate + holo-[ACP] [RHEA:42292]
